Organism: Pseudidiomarina andamanensis W-5T, genome GCF_009734345.1 (Gammaproteobacteria); 3 of 8 orthologous groups of one pathway present.

- Rpe, Ribulose-5-phosphate 3-epimerase (COG0036; EC 5.1.3.1): D3795_RS07135 (WP_156267435.1, 224 aa)
- RpiA, Ribose 5-phosphate isomerase A (COG0120; EC 5.3.1.6): D3795_RS06110 (WP_156267103.1, 220 aa)
- TktA, Transketolase (COG0021; EC 2.2.1.1): D3795_RS06585 (WP_156267255.1, 672 aa)
Not found in this genome: Zwf (COG0364), Pgl (COG0363), Gnd (COG0362), RpiB (COG0698), TalB (COG0176)

Pathway or system: Pentose phosphate pathway.
